Pentose phosphate pathway in Candida albicans SC5314

Class: Carbohydrate degradation. Proteins placed by automatic annotation (unreviewed entries).

Sub-pathway: D-glyceraldehyde 3-phosphate and beta-D-fructose 6-phosphate from D-ribose 5-phosphate and D-xylulose 5-phosphate (non-oxidative stage)
Step 2 of 3: transaldolase (EC 2.2.1.2). Genes: TAL1 (CAALFM_CR03720WA, Q5A017)
  D-sedoheptulose 7-phosphate + D-glyceraldehyde 3-phosphate = D-erythrose 4-phosphate + beta-D-fructose 6-phosphate [RHEA:17053]

Sub-pathway: D-ribulose 5-phosphate from D-glucose 6-phosphate (oxidative stage)
Step 1 of 3: glucose-6-phosphate dehydrogenase (NADP(+)) (EC 1.1.1.49); glucose-6-phosphate dehydrogenase [NAD(P)(+)] (EC 1.1.1.363). Genes: ZWF1 (CAALFM_C108980CA, A0A1D8PEG2)
  D-glucose 6-phosphate + NADP(+) = 6-phospho-D-glucono-1,5-lactone + NADPH + H(+) [RHEA:15841]
Step 3 of 3: phosphogluconate dehydrogenase (NADP(+)-dependent, decarboxylating) (EC 1.1.1.44). Genes: GND1 (CAALFM_C113860CA, A0A1D8PFS4)
  6-phospho-D-gluconate + NADP(+) = D-ribulose 5-phosphate + CO2 + NADPH [RHEA:10116]

Sub-pathway: D-xylulose 5-phosphate from D-ribulose 5-phosphate (non-oxidative stage)
Step 1 of 1: ribulose-phosphate 3-epimerase (EC 5.1.3.1). Genes: CAALFM_C700150WA (A0A1D8PQI4)
  D-ribulose 5-phosphate = D-xylulose 5-phosphate [RHEA:13677]
